Dioxin degradation - Atribacter laminatus
KEGG pathway alam00621
Organism: Atribacter laminatus (Prokaryotes > Bacteria > Atribacterota > Atribacter)
Derived from the reference map by orthology, which does not show that the pathway is active here.
Class: Metabolism > Xenobiotics biodegradation and metabolism

Dioxins and dioxin-like compounds, including PCDDs, PCDFs and PCBs, are persistent organic pollutants (POPs) that are resistant to environmental degradation. However, POPs can be degraded by certain microorganisms with acquisition of a novel set of enzymes, such as biphenyl degradation by Paraburkholderia xenovorans LB400 involving four novel enzymes encoded in operon-like structures. DDT, another POP, and carbazol are also known to be degraded in similar pathways.

Reactions:
- 2-Hydroxy-2,4-pentadienoate => 4-Hydroxy-2-oxopentanoate. 2-Hydroxy-2,4-pentadienoate + H2O <=> 4-Hydroxy-2-oxopentanoate (R02601, EC 4.2.1.80). Catalysed by 2-keto-4-pentenoate hydratase: xylJ (RT761_00699).
- 4-Hydroxy-2-oxopentanoate => Pyruvate + Acetaldehyde. Acetaldehyde + Pyruvate <=> 4-Hydroxy-2-oxopentanoate (R00750, EC 4.1.3.39). Catalysed by 4-hydroxy 2-oxovalerate aldolase: RT761_00697.
- Acetaldehyde => Acetyl-CoA. Acetaldehyde + CoA + NAD+ <=> Acetyl-CoA + NADH + H+ (R00228, EC 1.2.1.10). Catalysed by acetaldehyde dehydrogenase: mhpF (RT761_00698).
